Organism: Actinidia chinensis
Source: MapMan bin assignment (PLAZA 5.0)

Genes assigned to this bin (3):
- Actinidia00936
- Actinidia33941
- Actinidia13920

MapMan bin: Protein homeostasis > ubiquitin-proteasome system > 26S proteasome > 19S regulatory particle > non-ATPase components > regulatory component RPN8
Identifier: 19.2.5.2.2.7
Parent bin: Protein homeostasis > ubiquitin-proteasome system > 26S proteasome > 19S regulatory particle > non-ATPase components
